Threonine and Lysine Metabolism in Legionella maceachernii ATCC 35300
Subsystem of EMBL GEMs Legionella maceachernii ATCC 35300, a genome-scale metabolic model of Legionella maceachernii ATCC 35300. It holds 11 reactions and 12 genes.
The model file names no subsystems; reactions are grouped by the subsystem or pathway that their identifiers have in BiGG, VMH, KEGG or MetaCyc, so a group may be only a fragment of its pathway.

- L-Aspartate + ATP <=> 4-Phospho-L-aspartate + ADP in the cytosol. Aspartate kinase (EC 2.7.2.4), encoded by WP_058452417.1 or WP_065240009.1.
- L-Aspartate 4-semialdehyde + NADP+ + Phosphate <=> 4-Phospho-L-aspartate + H+ + NADPH in the cytosol. Aspartate-semialdehyde dehydrogenase (EC 1.2.1.11), encoded by WP_058453291.1.
- L-Allo-threonine + NADP+ <=> L-2-Amino-3-oxobutanoate + H+ + NADPH in the cytosol. L-allo-threonine dehydrogenase (EC 1.1.1.381), encoded by WP_058452845.1.
- L-Homoserine + NADP+ <=> L-Aspartate 4-semialdehyde + H+ + NADPH in the cytosol. Homoserine dehydrogenase (NADPH) (EC 1.1.1.3), encoded by WP_058452417.1.
- L-Aspartate 4-semialdehyde + Pyruvate => 2,3-Dihydrodipicolinate + H+ + 2 H2O in the cytosol. Dihydrodipicolinate synthase, encoded by WP_058451179.1.
- 2,3-Dihydrodipicolinate + H+ + NADPH => NADP+ + 2,3,4,5-Tetrahydrodipicolinate in the cytosol. Dihydrodipicolinate reductase (NADPH) (EC 1.3.1.26), encoded by WP_058452257.1.
- H2O + Succinyl-CoA + 2,3,4,5-Tetrahydrodipicolinate => CoA + N-Succinyl-2-L-amino-6-oxoheptanedioate in the cytosol. Tetrahydrodipicolinate succinylase (EC 2.3.1.117), encoded by WP_058451148.1.
- 2-Oxoglutarate + N-Succinyl-LL-2,6-diaminoheptanedioate <=> L-Glutamate + N-Succinyl-2-L-amino-6-oxoheptanedioate in the cytosol. Succinyldiaminopimelate transaminase (EC 2.6.1.17), no gene assigned.
- H2O + N-Succinyl-LL-2,6-diaminoheptanedioate => LL-2,6-Diaminoheptanedioate + Succinate in the cytosol. Succinyl-diaminopimelate desuccinylase (EC 3.5.1.18), encoded by WP_058451058.1 or WP_058451147.1 or WP_058451952.1 or WP_078767348.1.
- LL-2,6-Diaminoheptanedioate <=> Meso-2,6-Diaminoheptanedioate in the cytosol. Diaminopimelate epimerase (EC 5.1.1.7), encoded by WP_058452048.1.
- Meso-2,6-Diaminoheptanedioate + H+ => CO2 + L-Lysine in the cytosol. Diaminopimelate decarboxylase (EC 4.1.1.20), encoded by WP_058452417.1.

Genes: WP_058453291.1, WP_058452417.1, WP_065240009.1, WP_058452845.1, WP_058452048.1, WP_058452257.1, WP_058451179.1, WP_058451058.1, WP_058451147.1, WP_058451952.1, WP_078767348.1, WP_058451148.1